Organism: Streptococcus macacae NCTC 11558. Proteins placed by automatic annotation (unreviewed entries).

Member: glucose-6-phosphate isomerase (EC 5.3.1.9). Genes: pgi (STRMA_1423, G5JW10)
  alpha-D-glucose 6-phosphate = beta-D-fructose 6-phosphate [RHEA:11816]
Member: triose-phosphate isomerase (EC 5.3.1.1). Genes: tpiA (STRMA_0310, G5JYP7)
  D-glyceraldehyde 3-phosphate = dihydroxyacetone phosphate [RHEA:18585]
Member: phosphoenolpyruvate carboxykinase (ATP) (EC 4.1.1.49). Genes: pckA (STRMA_1047, G5JUQ7)
  oxaloacetate + ATP = phosphoenolpyruvate + ADP + CO2 [RHEA:18617]

Pathway: gluconeogenesis (carbohydrate biosynthesis) in Streptococcus macacae NCTC 11558.
